APC/C:Cdc20 mediated degradation of Securin

Organism: Canis familiaris
Source: Reactome R-CFA-174154; GO: anaphase-promoting complex-dependent catabolic process (GO:0031145)

Inferred computationally, by protein orthology, from the curated human pathway; names of forms and residue numbers follow that pathway's proteins.

Parent pathway: APC/C:Cdc20 mediated degradation of mitotic proteins

Evidence (PubMed): 10827941, 12070128

Steps in order:

(1) Association of Securin with Cdc20:APC/C complex
Equation: CDC20:p-APC/C + PTTG1 -> CDC20:p-APC/C:PTTG1
Location: cytosol
Where:
  CDC20:p-APC/C = complex of phosphorylated anaphase promoting complex (APC/C), CDC20
  phosphorylated anaphase promoting complex (APC/C) = complex of ANAPC4, UBE2C, ANAPC15, ANAPC5, CDC16, ANAPC10, ANAPC1, UBE2S, CDC26, ANAPC11, CDC23 (GFRA3), ANAPC16, ANAPC2 (TMEM210), UBE2E1, CDC27, ANAPC7, UBE2D1 (LOC119876769)
  CDC20:p-APC/C:PTTG1 = complex of CDC20:p-APC/C, PTTG1
Evidence (PubMed): 12070128
Follows, from another pathway: Activation of APC/C:Cdc20 by dissociation of Cdc20:phospho-APC/C from Cdc20:phospho-APC/C:Mad2:Bub3:BubR1 (in APC/C:Cdc20 mediated degradation of mitotic proteins)
Followed by: step 2

(2) Ubiquitination of Securin by phospho-APC/C:Cdc20 complex
Equation: 3 ubiquitin + CDC20:p-APC/C:PTTG1 -> CDC20:pAPC/C:K11polyUb-PTTG1
Location: cytosol
Catalyst: CDC20:p-APC/C:PTTG1, ubiquitin-protein transferase activity (active unit: phosphorylated anaphase promoting complex (APC/C)) (EC 6.3.2.19)
Where:
  ubiquitin = any of RPS27A(1-76) homologue A0A8I3NUE4, UBA52(1-76) homologue A0A8I3PFZ3, RPS27A(1-76), UBA52(1-76)
  CDC20:pAPC/C:K11polyUb-PTTG1 = complex of CDC20:p-APC/C, K11polyUb-PTTG1
  K11polyUb-PTTG1: with ubiquitinylated lysine
Evidence (PubMed): 18485873, 12070128
Followed by: step 3

(3) Degradation of multiubiquitinated Securin
Equation: CDC20:pAPC/C:K11polyUb-PTTG1 -> CDC20:p-APC/C + 4 ubiquitin
Location: cytosol
Catalyst: 26S proteasome, endopeptidase activity
Where:
  26S proteasome = complex of 19S regulatory particle, 20S core particle
  19S regulatory particle = complex of 19S RP lid, 19S RP base
  19S RP lid = complex of 19S RP lid particle 2, PSMD8
  19S RP lid particle 2 = complex of 19S RP Lid Module 1, 19S RP lid particle 3
  19S RP Lid Module 1 = complex of PSMD7:PSMD12:PSMD13:PSMD14, PSMD11
  PSMD7:PSMD12:PSMD13:PSMD14 = complex of Ghost homologue of PSMD14, PSMD7, PSMD13, PSMD12
  19S RP lid particle 3 = complex of PSMD6, Ghost homologue of SEM1, PSMD3
  19S RP base = complex of PSMC2:PSMC1:PSMD2, PSMC4:PSMC5, PSMD1, ADRM1, PSMC3:PSMC6
  PSMC2:PSMC1:PSMD2 = complex of PSMD2, PSMC2:PSMC1
  PSMC2:PSMC1 = complex of PSMC2, Homologues of PSMC1
  Homologues of PSMC1 = any of PSMC1, A0A8I3P6M7
  PSMC4:PSMC5 = complex of PSMC5, PSMC4
  PSMC3:PSMC6 = complex of PSMC6, PSMC3
  20S core particle = complex of 2 20S CP inner ring, 2 20S CP outer ring
  20S CP inner ring = complex of PSMB7(44-277), PSMB1(29-241), PSMB3, PSMB6(35-239), Ghost homologue of PSMB4, PSMB5(60-263), PSMB2
  20S CP outer ring = complex of PSMA5, PSMA2, PSMA1, Homologues of PSMA6, PSMA7, PSMA4, PSMA3
  Homologues of PSMA6 = any of PSMA6 (LOC100686569), A0A8I3PJW0
Evidence (PubMed): 12070128
Leads on, in another pathway, to: Dissociation of Cdc20 from APC/C complex (in Conversion from APC/C:Cdc20 to APC/C:Cdh1 in late anaphase); Autocleavage of Separin (in Separation of Sister Chromatids)

Members (54): A0A8I3NUE4, A0A8I3P6M7, A0A8I3PFZ3, A0A8I3PJW0, ADRM1, ANAPC1, ANAPC10, ANAPC11, ANAPC15, ANAPC16, ANAPC4, ANAPC5, ANAPC7, CDC16, CDC20, CDC26, CDC27, GFRA3, LOC100686569, LOC119876769, PSMA1, PSMA2, PSMA3, PSMA4, PSMA5, PSMA7, PSMB1, PSMB2, PSMB3, PSMB5, PSMB6, PSMB7, PSMC1, PSMC2, PSMC3, PSMC4, PSMC5, PSMC6, PSMD1, PSMD11, PSMD12, PSMD13, PSMD2, PSMD3, PSMD6, PSMD7, PSMD8, PTTG1, RPS27A, TMEM210, UBA52, UBE2C, UBE2E1, UBE2S